Glycerol degradation via glycerol kinase pathway in Luteococcus japonicus LSP_Lj1

Class: Polyol metabolism. Proteins placed by automatic annotation (unreviewed entries).

Sub-pathway: sn-glycerol 3-phosphate from glycerol
Step 1 of 1: glycerol kinase (EC 2.7.1.30). Genes: glpK (FM114_06170, A0A1R4J955)
  glycerol + ATP = sn-glycerol 3-phosphate + ADP + H(+) [RHEA:21644]

Not placed at a step:
Other members. Genes: FM114_01935 (A0A1R4IHE6)
